MapMan bin: Enzyme classification > EC_3 hydrolases > EC_3.5 hydrolase acting on carbon-nitrogen bond, other than peptide bond
Species: Lolium perenne
Database: MapMan bin assignment (PLAZA 5.0)
Identifier: 50.3.5
Parent bin: Enzyme classification > EC_3 hydrolases

Genes assigned to this bin (2):
- V3.Lp_chr7_0.1G1918
- V3.Lp_chr7_0.1G3732
